Pathway: Fatty acid degradation - Pituophis catenifer annectens (San Diego gophersnake)
KEGG pathway pcae00071
Organism: Pituophis catenifer annectens (San Diego gophersnake) (Eukaryotes > Animals > Reptiles > Squamata)
Derived from the reference map by orthology, which does not show that the pathway is active here.
Class: Metabolism > Lipid metabolism

beta-Oxidation (module M00087, complete in this genome)
(1) Palmitoyl-CoA => trans-Hexadec-2-enoyl-CoA. Palmitoyl-CoA + FAD <=> trans-Hexadec-2-enoyl-CoA + FADH2 (R01279, EC 1.3.3.6, 1.3.8.7, 1.3.8.8, 1.3.8.9). Catalysed by acyl-CoA oxidase: ACOX1 (139312616), ACOX3 (139320173); acyl-CoA dehydrogenase: ACADM (139315181); long-chain-acyl-CoA dehydrogenase: ACADL (139327084); very long chain acyl-CoA dehydrogenase: ACADVL (139324903).
(2) trans-Hexadec-2-enoyl-CoA <=> (S)-3-Hydroxyhexadecanoyl-CoA. (S)-3-Hydroxyhexadecanoyl-CoA <=> trans-Hexadec-2-enoyl-CoA + H2O (R04738, EC 4.2.1.17). Catalysed by enoyl-CoA hydratase: ECHS1 (139312517); enoyl-CoA hydratase / 3-hydroxyacyl-CoA dehydrogenase / 3,2-trans-enoyl-CoA isomerase: EHHADH (139318493); enoyl-CoA hydratase / long-chain 3-hydroxyacyl-CoA dehydrogenase: HADHA (139308575).
(3) (S)-3-Hydroxyhexadecanoyl-CoA <=> 3-Oxopalmitoyl-CoA. (S)-3-Hydroxyhexadecanoyl-CoA + NAD+ <=> 3-Oxopalmitoyl-CoA + NADH + H+ (R04737, EC 1.1.1.211, 1.1.1.35). Catalysed by 3-hydroxyacyl-CoA dehydrogenase: HADH (139320460); enoyl-CoA hydratase / 3-hydroxyacyl-CoA dehydrogenase / 3,2-trans-enoyl-CoA isomerase: EHHADH; enoyl-CoA hydratase / long-chain 3-hydroxyacyl-CoA dehydrogenase: HADHA.
(4) 3-Oxopalmitoyl-CoA <=> Tetradecanoyl-CoA + Acetyl-CoA. Tetradecanoyl-CoA + Acetyl-CoA <=> CoA + 3-Oxopalmitoyl-CoA (R03991, EC 2.3.1.16). Catalysed by acetyl-CoA acyltransferase 2: ACAA2 (139311538); acetyl-CoA acyltransferase: HADHB (139308576).
(5) Tetradecanoyl-CoA => trans-Tetradec-2-enoyl-CoA. Tetradecanoyl-CoA + FAD <=> trans-Tetradec-2-enoyl-CoA + FADH2 (R03990, EC 1.3.3.6, 1.3.8.7, 1.3.8.8, 1.3.8.9). Catalysed by acyl-CoA oxidase: ACOX1, ACOX3; acyl-CoA dehydrogenase: ACADM; long-chain-acyl-CoA dehydrogenase: ACADL; very long chain acyl-CoA dehydrogenase: ACADVL.
(6) trans-Tetradec-2-enoyl-CoA <=> (S)-3-Hydroxytetradecanoyl-CoA. (S)-3-Hydroxytetradecanoyl-CoA <=> trans-Tetradec-2-enoyl-CoA + H2O (R04740, EC 4.2.1.17). Catalysed by enoyl-CoA hydratase: ECHS1; enoyl-CoA hydratase / 3-hydroxyacyl-CoA dehydrogenase / 3,2-trans-enoyl-CoA isomerase: EHHADH; enoyl-CoA hydratase / long-chain 3-hydroxyacyl-CoA dehydrogenase: HADHA.
(7) (S)-3-Hydroxytetradecanoyl-CoA <=> 3-Oxotetradecanoyl-CoA. (S)-3-Hydroxytetradecanoyl-CoA + NAD+ <=> 3-Oxotetradecanoyl-CoA + NADH (R04739, EC 1.1.1.211, 1.1.1.35). Catalysed by 3-hydroxyacyl-CoA dehydrogenase: HADH; enoyl-CoA hydratase / 3-hydroxyacyl-CoA dehydrogenase / 3,2-trans-enoyl-CoA isomerase: EHHADH; enoyl-CoA hydratase / long-chain 3-hydroxyacyl-CoA dehydrogenase: HADHA.
(8) 3-Oxotetradecanoyl-CoA <=> Lauroyl-CoA + Acetyl-CoA. Lauroyl-CoA + Acetyl-CoA <=> CoA + 3-Oxotetradecanoyl-CoA (R03858, EC 2.3.1.16). Catalysed by acetyl-CoA acyltransferase 2: ACAA2; acetyl-CoA acyltransferase: HADHB.
(9) Lauroyl-CoA => 2-trans-Dodecenoyl-CoA. Lauroyl-CoA + FAD <=> 2-trans-Dodecenoyl-CoA + FADH2 (R03857, EC 1.3.3.6, 1.3.8.7, 1.3.8.8). Catalysed by acyl-CoA oxidase: ACOX1, ACOX3; acyl-CoA dehydrogenase: ACADM; long-chain-acyl-CoA dehydrogenase: ACADL.
(10) 2-trans-Dodecenoyl-CoA <=> (S)-3-Hydroxydodecanoyl-CoA. (S)-3-Hydroxydodecanoyl-CoA <=> 2-trans-Dodecenoyl-CoA + H2O (R04170, EC 4.2.1.17). Catalysed by enoyl-CoA hydratase: ECHS1; enoyl-CoA hydratase / 3-hydroxyacyl-CoA dehydrogenase / 3,2-trans-enoyl-CoA isomerase: EHHADH; enoyl-CoA hydratase / long-chain 3-hydroxyacyl-CoA dehydrogenase: HADHA.
(11) (S)-3-Hydroxydodecanoyl-CoA <=> 3-Oxododecanoyl-CoA. (S)-3-Hydroxydodecanoyl-CoA + NAD+ <=> 3-Oxododecanoyl-CoA + NADH + H+ (R04741, EC 1.1.1.211, 1.1.1.35). Catalysed by 3-hydroxyacyl-CoA dehydrogenase: HADH; enoyl-CoA hydratase / 3-hydroxyacyl-CoA dehydrogenase / 3,2-trans-enoyl-CoA isomerase: EHHADH; enoyl-CoA hydratase / long-chain 3-hydroxyacyl-CoA dehydrogenase: HADHA.
(12) 3-Oxododecanoyl-CoA <=> Decanoyl-CoA + Acetyl-CoA. Decanoyl-CoA + Acetyl-CoA <=> CoA + 3-Oxododecanoyl-CoA (R04742, EC 2.3.1.16). Catalysed by acetyl-CoA acyltransferase 2: ACAA2; acetyl-CoA acyltransferase: HADHB.
(13) Decanoyl-CoA => trans-Dec-2-enoyl-CoA. Decanoyl-CoA + FAD <=> trans-Dec-2-enoyl-CoA + FADH2 (R04754, EC 1.3.3.6, 1.3.8.7, 1.3.8.8). Catalysed by acyl-CoA oxidase: ACOX1, ACOX3; acyl-CoA dehydrogenase: ACADM; long-chain-acyl-CoA dehydrogenase: ACADL.
(14) trans-Dec-2-enoyl-CoA <=> (S)-Hydroxydecanoyl-CoA. (S)-Hydroxydecanoyl-CoA <=> trans-Dec-2-enoyl-CoA + H2O (R04744, EC 4.2.1.17). Catalysed by enoyl-CoA hydratase: ECHS1; enoyl-CoA hydratase / 3-hydroxyacyl-CoA dehydrogenase / 3,2-trans-enoyl-CoA isomerase: EHHADH; enoyl-CoA hydratase / long-chain 3-hydroxyacyl-CoA dehydrogenase: HADHA.
(15) (S)-Hydroxydecanoyl-CoA <=> 3-Oxodecanoyl-CoA. (S)-Hydroxydecanoyl-CoA + NAD+ <=> 3-Oxodecanoyl-CoA + NADH + H+ (R04743, EC 1.1.1.211, 1.1.1.35). Catalysed by 3-hydroxyacyl-CoA dehydrogenase: HADH; enoyl-CoA hydratase / 3-hydroxyacyl-CoA dehydrogenase / 3,2-trans-enoyl-CoA isomerase: EHHADH; enoyl-CoA hydratase / long-chain 3-hydroxyacyl-CoA dehydrogenase: HADHA.
(16) 3-Oxodecanoyl-CoA <=> Octanoyl-CoA + Acetyl-CoA. Octanoyl-CoA + Acetyl-CoA <=> CoA + 3-Oxodecanoyl-CoA (R03778, EC 2.3.1.16). Catalysed by acetyl-CoA acyltransferase 2: ACAA2; acetyl-CoA acyltransferase: HADHB.
(17) Octanoyl-CoA => trans-Oct-2-enoyl-CoA. Octanoyl-CoA + FAD <=> trans-Oct-2-enoyl-CoA + FADH2 (R03777, EC 1.3.3.6, 1.3.8.7, 1.3.8.8). Catalysed by acyl-CoA oxidase: ACOX1, ACOX3; acyl-CoA dehydrogenase: ACADM; long-chain-acyl-CoA dehydrogenase: ACADL.
(18) trans-Oct-2-enoyl-CoA <=> (S)-3-Hydroxyoctanoyl-CoA. (S)-3-Hydroxyoctanoyl-CoA <=> trans-Oct-2-enoyl-CoA + H2O (R04746, EC 4.2.1.17). Catalysed by enoyl-CoA hydratase: ECHS1; enoyl-CoA hydratase / 3-hydroxyacyl-CoA dehydrogenase / 3,2-trans-enoyl-CoA isomerase: EHHADH; enoyl-CoA hydratase / long-chain 3-hydroxyacyl-CoA dehydrogenase: HADHA.
(19) (S)-3-Hydroxyoctanoyl-CoA <=> 3-Oxooctanoyl-CoA. (S)-3-Hydroxyoctanoyl-CoA + NAD+ <=> 3-Oxooctanoyl-CoA + NADH + H+ (R04745, EC 1.1.1.211, 1.1.1.35). Catalysed by 3-hydroxyacyl-CoA dehydrogenase: HADH; enoyl-CoA hydratase / 3-hydroxyacyl-CoA dehydrogenase / 3,2-trans-enoyl-CoA isomerase: EHHADH; enoyl-CoA hydratase / long-chain 3-hydroxyacyl-CoA dehydrogenase: HADHA.
(20) 3-Oxooctanoyl-CoA <=> Hexanoyl-CoA + Acetyl-CoA. Hexanoyl-CoA + Acetyl-CoA <=> CoA + 3-Oxooctanoyl-CoA (R04747, EC 2.3.1.16). Catalysed by acetyl-CoA acyltransferase 2: ACAA2; acetyl-CoA acyltransferase: HADHB.
(21) Hexanoyl-CoA => trans-Hex-2-enoyl-CoA. Hexanoyl-CoA + FAD <=> trans-Hex-2-enoyl-CoA + FADH2 (R04751, EC 1.3.3.6, 1.3.8.1, 1.3.8.5, 1.3.8.7, 1.3.8.8). Catalysed by acyl-CoA oxidase: ACOX1, ACOX3; butyryl-CoA dehydrogenase: ACADS (139321779); acyl-CoA dehydrogenase: ACADM; long-chain-acyl-CoA dehydrogenase: ACADL; short-chain 2-methylacyl-CoA dehydrogenase: ACADSB (139318285).
(22) trans-Hex-2-enoyl-CoA <=> (S)-Hydroxyhexanoyl-CoA. (S)-Hydroxyhexanoyl-CoA <=> trans-Hex-2-enoyl-CoA + H2O (R04749, EC 4.2.1.17). Catalysed by enoyl-CoA hydratase: ECHS1; enoyl-CoA hydratase / 3-hydroxyacyl-CoA dehydrogenase / 3,2-trans-enoyl-CoA isomerase: EHHADH; enoyl-CoA hydratase / long-chain 3-hydroxyacyl-CoA dehydrogenase: HADHA.
(23) (S)-Hydroxyhexanoyl-CoA <=> 3-Oxohexanoyl-CoA. (S)-Hydroxyhexanoyl-CoA + NAD+ <=> 3-Oxohexanoyl-CoA + NADH + H+ (R04748, EC 1.1.1.211, 1.1.1.35). Catalysed by 3-hydroxyacyl-CoA dehydrogenase: HADH; enoyl-CoA hydratase / 3-hydroxyacyl-CoA dehydrogenase / 3,2-trans-enoyl-CoA isomerase: EHHADH; enoyl-CoA hydratase / long-chain 3-hydroxyacyl-CoA dehydrogenase: HADHA.
(24) 3-Oxohexanoyl-CoA <=> Butanoyl-CoA + Acetyl-CoA. Acetyl-CoA + Butanoyl-CoA <=> CoA + 3-Oxohexanoyl-CoA (R01177, EC 2.3.1.16, 2.3.1.9). Catalysed by acetyl-CoA C-acetyltransferase: ACAT2 (139308781), 139308782, ACAT1 (139316254); acetyl-CoA acyltransferase 2: ACAA2; acetyl-CoA acyltransferase: HADHB.
(25) Butanoyl-CoA => Crotonoyl-CoA. Butanoyl-CoA + FAD <=> FADH2 + Crotonoyl-CoA (R01175, EC 1.3.3.6, 1.3.8.1, 1.3.8.7). Catalysed by acyl-CoA oxidase: ACOX1, ACOX3; butyryl-CoA dehydrogenase: ACADS; acyl-CoA dehydrogenase: ACADM; short-chain 2-methylacyl-CoA dehydrogenase: ACADSB.
(26) Crotonoyl-CoA <=> (S)-3-Hydroxybutanoyl-CoA. (S)-3-Hydroxybutanoyl-CoA <=> Crotonoyl-CoA + H2O (R03026, EC 4.2.1.17). Catalysed by enoyl-CoA hydratase: ECHS1; enoyl-CoA hydratase / 3-hydroxyacyl-CoA dehydrogenase / 3,2-trans-enoyl-CoA isomerase: EHHADH; enoyl-CoA hydratase / long-chain 3-hydroxyacyl-CoA dehydrogenase: HADHA.
(27) (S)-3-Hydroxybutanoyl-CoA <=> Acetoacetyl-CoA. (S)-3-Hydroxybutanoyl-CoA + NAD+ <=> Acetoacetyl-CoA + NADH + H+ (R01975, EC 1.1.1.35). Catalysed by 3-hydroxyacyl-CoA dehydrogenase: HADH; enoyl-CoA hydratase / 3-hydroxyacyl-CoA dehydrogenase / 3,2-trans-enoyl-CoA isomerase: EHHADH.
(28) Acetoacetyl-CoA <=> Acetyl-CoA. 2 Acetyl-CoA <=> CoA + Acetoacetyl-CoA (R00238, EC 2.3.1.16, 2.3.1.9). Catalysed by acetyl-CoA C-acetyltransferase: ACAT2, 139308782, ACAT1; acetyl-CoA acyltransferase 2: ACAA2; acetyl-CoA acyltransferase: HADHB.

Further reactions
* Hexadecanoic acid <=> Palmitoyl-CoA. ATP + Hexadecanoic acid + CoA <=> AMP + Palmitoyl-CoA + Diphosphate (R01280, EC 6.2.1.3). Catalysed by long-chain-fatty-acid---CoA ligase: ACSL6 (139309721), ACSL3 (139317984), ACSL5 (139318702), ACSL1 (139320648), ACSL4 (139322569); long-chain-fatty-acid---CoA ligase: ACSBG2 (139308406), ACSBG1 (139324110).
* L-Palmitoylcarnitine => Palmitoyl-CoA. Palmitoyl-CoA + L-Carnitine <=> CoA + L-Palmitoylcarnitine (R01923, EC 2.3.1.21). Catalysed by carnitine O-palmitoyltransferase 1, liver isoform: CPT1A (139308640); carnitine O-palmitoyltransferase 2: 139313259, CPT2 (139315224); carnitine O-palmitoyltransferase 1, muscle isoform: CPT1B (139319711).
* Glutaryl-CoA => Crotonoyl-CoA. Glutaryl-CoA + FAD <=> FADH2 + Crotonoyl-CoA + CO2 (R02487, EC 1.3.8.6). Catalysed by glutaryl-CoA dehydrogenase: GCDH (139312989).
* cis,cis-3,6-Dodecadienoyl-CoA <=> trans,cis-Lauro-2,6-dienoyl-CoA (R04756, EC 5.3.3.8). Catalysed by enoyl-CoA hydratase / 3-hydroxyacyl-CoA dehydrogenase / 3,2-trans-enoyl-CoA isomerase: EHHADH.
* Primary alcohol <=> Aldehyde. Primary alcohol + NAD+ <=> Aldehyde + NADH + H+ (R00623, EC 1.1.1.1). Catalysed by S-(hydroxymethyl)glutathione dehydrogenase / alcohol dehydrogenase: 139320056; alcohol dehydrogenase 1/7: 139320675, 139320678, 139320776.
* Aldehyde <=> Fatty acid. Aldehyde + NAD+ + H2O <=> Fatty acid + NADH + H+ (R00631, EC 1.2.1.3). Catalysed by aldehyde dehydrogenase (NAD+): 139308456, ALDH2 (139321609); aldehyde dehydrogenase family 9 member A1: 139314897; aldehyde dehydrogenase family 7 member A1: ALDH7A1 (139311289).
* Fatty acid => omega-Hydroxy fatty acid. Fatty acid + Oxygen + [Reduced NADPH---hemoprotein reductase] <=> omega-Hydroxy fatty acid + [Oxidized NADPH---hemoprotein reductase] + H2O (R01348, EC 1.14.14.80). Catalysed by long-chain fatty acid omega-monooxygenase: CYP2U1 (139320405).

Modules complete in this genome
* beta-Oxidation, acyl-CoA synthesis (M00086)
* beta-Oxidation (M00087)
